Organism: Dicaeum eximium. Proteins placed by automatic annotation (unreviewed entries).

Sub-pathway: (R)-lactate from methylglyoxal
Step 1 of 2: lactoylglutathione lyase (EC 4.4.1.5). Genes: Glo1 (DICEXI_R07892, A0A7K9KFX4)
  (R)-S-lactoylglutathione = methylglyoxal + glutathione [RHEA:19069]

Pathway: methylglyoxal degradation (secondary metabolite metabolism) in Dicaeum eximium.
